# Cysteine and methionine metabolism - Methylobacterium oryzae
KEGG pathway mor00270
Organism: Methylobacterium oryzae (Prokaryotes > Bacteria > Alphaproteobacteria > Methylobacterium)
The steps and any description are KEGG's general ones. This genome's genes are matched to them by orthology.
Class: Metabolism > Amino acid metabolism

[Methionine biosynthesis, aspartate => homoserine => methionine (module M00017, complete in this genome)]
Step 1: L-Aspartate => 4-Phospho-L-aspartate. ATP + L-Aspartate <=> ADP + 4-Phospho-L-aspartate (R00480, EC 2.7.2.4). Catalysed by aspartate kinase: MOC_0138.
Step 2: 4-Phospho-L-aspartate => L-Aspartate 4-semialdehyde. L-Aspartate 4-semialdehyde + Orthophosphate + NADP+ <=> 4-Phospho-L-aspartate + NADPH + H+ (R02291, EC 1.2.1.11). Catalysed by aspartate-semialdehyde dehydrogenase: asd (MOC_0124).
Step 3: L-Aspartate 4-semialdehyde <=> L-Homoserine. L-Homoserine + NAD+ <=> L-Aspartate 4-semialdehyde + NADH + H+ (R01773, EC 1.1.1.3). Catalysed by homoserine dehydrogenase: MOC_3286. Alternatively: L-Homoserine + NADP+ <=> L-Aspartate 4-semialdehyde + NADPH + H+ (R01775, EC 1.1.1.3). Catalysed by homoserine dehydrogenase: MOC_3286.
Step 4: L-Homoserine <=> O-Succinyl-L-homoserine. Succinyl-CoA + L-Homoserine <=> CoA + O-Succinyl-L-homoserine (R01777, EC 2.3.1.46). Catalysed by homoserine O-acetyltransferase/O-succinyltransferase: metX (MOC_2284), MOC_6084, MOC_0450.
Step 5: O-Succinyl-L-homoserine => L-Cystathionine. O-Succinyl-L-homoserine + L-Cysteine <=> L-Cystathionine + Succinate (R03260, EC 2.5.1.48). Catalysed by cystathionine gamma-synthase: MOC_5805, metB (MOC_5078).
Step 6: From the product of step 3: L-Homoserine => O-Phospho-L-homoserine. Reaction R01771. No gene is listed for this step.
Step 7: O-Phospho-L-homoserine => L-Cystathionine. Reaction R13363. No gene is listed for this step.
Step 8: L-Cystathionine => L-Homocysteine. L-Cystathionine + H2O <=> L-Homocysteine + Ammonia + Pyruvate (R01286, EC 4.4.1.13). Catalysed by cysteine-S-conjugate beta-lyase: metC (MOC_2574).
Step 9: L-Homocysteine => L-Methionine. 5-Methyltetrahydrofolate + L-Homocysteine <=> Tetrahydrofolate + L-Methionine (R00946, EC 2.1.1.13). Catalysed by 5-methyltetrahydrofolate--homocysteine methyltransferase: metH (MOC_2524).

[Cysteine biosynthesis, serine => cysteine (module M00021, complete in this genome)]
Step 1: L-Serine <=> O-Acetyl-L-serine. L-Serine + Acetyl-CoA <=> O-Acetyl-L-serine + CoA (R00586, EC 2.3.1.30). Catalysed by serine O-acetyltransferase: MOC_6055, cysE (MOC_4321), MOC_1770, MOC_6056.
Step 2: O-Acetyl-L-serine + Hydrogen sulfide => L-Cysteine. O-Acetyl-L-serine + Hydrogen sulfide <=> L-Cysteine + Acetate (R00897, EC 2.5.1.47). Catalysed by cysteine synthase: cysK (MOC_3869), MOC_1322.

[Methionine degradation (module M00035, partly present)]
Step 1: L-Methionine => S-Adenosyl-L-methionine. Orthophosphate + Diphosphate + S-Adenosyl-L-methionine <=> ATP + L-Methionine + H2O (R00177, EC 2.5.1.6). Catalysed by S-adenosylmethionine synthetase: metK (MOC_5152).
Step 2: S-Adenosyl-L-methionine => S-Adenosyl-L-homocysteine. S-Adenosyl-L-methionine + DNA cytosine <=> S-Adenosyl-L-homocysteine + 5-Methylcytosine in DNA (R04858, EC 2.1.1.37). Catalysed by DNA (cytosine-5)-methyltransferase 1: MOC_5429, MOC_5382.
Step 3: S-Adenosyl-L-homocysteine => L-Homocysteine. S-Adenosyl-L-homocysteine + H2O <=> Adenosine + L-Homocysteine (R00192, EC 3.13.2.1). Catalysed by adenosylhomocysteinase: ahcY (MOC_0921).
Step 4: L-Serine + L-Homocysteine => L-Cystathionine. Reaction R01290. No gene is listed for this step.

[Further reactions]
* 5'-Methylthioadenosine => 5-Methylthio-D-ribose. 5'-Methylthioadenosine + H2O <=> Adenine + 5-Methylthio-D-ribose (R01401, EC 3.2.2.9). Catalysed by adenosylhomocysteine nucleosidase: MOC_6002.
* 5'-Methylthioadenosine => S-Methyl-5-thio-D-ribose 1-phosphate. 5'-Methylthioadenosine + Orthophosphate <=> Adenine + S-Methyl-5-thio-D-ribose 1-phosphate (R01402, EC 2.4.2.28). Catalysed by 5'-methylthioadenosine phosphorylase: mtnP (MOC_0622); purine-nucleoside/S-methyl-5'-thioadenosine phosphorylase / adenosine deaminase: MOC_5984.
* S-Methyl-5-thio-D-ribose 1-phosphate <=> S-Methyl-5-thio-D-ribulose 1-phosphate (R04420, EC 5.3.1.23). Catalysed by methylthioribose-1-phosphate isomerase: mtnA (MOC_4824).
* 4-Methylthio-2-oxobutanoic acid => L-Methionine. 4-Methylthio-2-oxobutanoic acid + L-Glutamate <=> L-Methionine + 2-Oxoglutarate (R07396, EC 2.6.1.57). Catalysed by aromatic-amino-acid transaminase: MOC_3913.
* S-Adenosyl-L-homocysteine => S-Ribosyl-L-homocysteine. S-Adenosyl-L-homocysteine + H2O <=> S-Ribosyl-L-homocysteine + Adenine (R00194, EC 3.2.2.9). Catalysed by adenosylhomocysteine nucleosidase: MOC_6002.
* Methanethiol => L-Methionine. O-Acetyl-L-homoserine + Methanethiol <=> L-Methionine + Acetate (R00651, EC 2.5.1.49). Catalysed by O-acetylhomoserine (thiol)-lyase: MOC_6261, MOC_0869.
* L-Homoserine => O-Acetyl-L-homoserine. Acetyl-CoA + L-Homoserine <=> CoA + O-Acetyl-L-homoserine (R01776, EC 2.3.1.31). Catalysed by homoserine O-acetyltransferase/O-succinyltransferase: metX, MOC_6084, MOC_0450.
* O-Acetyl-L-homoserine => L-Homocysteine. O-Acetyl-L-homoserine + Hydrogen sulfide <=> L-Homocysteine + Acetate (R01287, EC 2.5.1.49). Catalysed by O-acetylhomoserine (thiol)-lyase: MOC_6261, MOC_0869.
* O-Acetyl-L-homoserine => L-Homocysteine. O-Acetyl-L-homoserine + Thiosulfate + Thioredoxin + H+ <=> L-Homocysteine + Sulfite + Thioredoxin disulfide + Acetate (R02026). Catalysed by cystathionine gamma-synthase: MOC_5805, metB; O-acetylhomoserine (thiol)-lyase: MOC_6261, MOC_0869.
* O-Acetyl-L-homoserine => L-Cystathionine. O-Acetyl-L-homoserine + L-Cysteine <=> L-Cystathionine + Acetate (R03217, EC 2.5.1.48). Catalysed by cystathionine gamma-synthase: MOC_5805, metB.
* O-Succinyl-L-homoserine => 2-Oxobutanoate. O-Succinyl-L-homoserine + H2O <=> 2-Oxobutanoate + Succinate + Ammonia (R00999, EC 2.5.1.48). Catalysed by cystathionine gamma-synthase: MOC_5805, metB.
* 2-Oxobutanoate <=> (S)-2-Aminobutanoate. (S)-2-Aminobutanoate + 2-Oxoglutarate <=> 2-Oxobutanoate + L-Glutamate (R10991, EC 2.6.1.42). Catalysed by branched-chain amino acid aminotransferase: ilvE (MOC_6170).
* (S)-2-Aminobutanoate => gamma-L-Glutamyl-L-2-aminobutyrate. ATP + L-Glutamate + (S)-2-Aminobutanoate <=> ADP + Orthophosphate + gamma-L-Glutamyl-L-2-aminobutyrate (R10993, EC 6.3.2.2). Catalysed by glutamate---cysteine ligase: MOC_5956.
* gamma-L-Glutamyl-L-2-aminobutyrate => Ophthalmate. ATP + gamma-L-Glutamyl-L-2-aminobutyrate + Glycine <=> ADP + Orthophosphate + Ophthalmate (R10994, EC 6.3.2.3). Catalysed by glutathione synthase: gshB (MOC_1086).
* O-Succinyl-L-homoserine => L-Homocysteine. O-Succinyl-L-homoserine + Hydrogen sulfide <=> L-Homocysteine + Succinate (R01288, EC 2.5.1.48). Catalysed by cystathionine gamma-synthase: MOC_5805, metB.
* L-Cysteine <=> Pyruvate. L-Cysteine + H2O <=> Hydrogen sulfide + Pyruvate + Ammonia (R00782, EC 4.4.1.13). Catalysed by cysteine-S-conjugate beta-lyase: metC.
* 3-Sulfino-L-alanine => 3-Sulfinylpyruvate. 3-Sulfino-L-alanine + 2-Oxoglutarate <=> 3-Sulfinylpyruvate + L-Glutamate (R02619, EC 2.6.1.1). Catalysed by aspartate aminotransferase: MOC_2191, MOC_3987.
* Mercaptopyruvate => Pyruvate. Mercaptopyruvate + Thioredoxin <=> Hydrogen sulfide + Pyruvate + Thioredoxin disulfide (R03105, EC 2.8.1.2). Catalysed by thiosulfate/3-mercaptopyruvate sulfurtransferase: MOC_4345.
* L-Cysteine <=> Mercaptopyruvate. L-Cysteine + 2-Oxoglutarate <=> Mercaptopyruvate + Glutamate (R00896, EC 2.6.1.1). Catalysed by aspartate aminotransferase: MOC_2191, MOC_3987.
* L-Cysteate <=> 3-Sulfopyruvate. L-Cysteate + 2-Oxoglutarate <=> 3-Sulfopyruvate + L-Glutamate (R02433, EC 2.6.1.1). Catalysed by aspartate aminotransferase: MOC_2191, MOC_3987.
* L-Cystine => Thiocysteine. L-Cystine + H2O <=> Pyruvate + Ammonia + Thiocysteine (R02408, EC 4.4.1.13). Catalysed by cysteine-S-conjugate beta-lyase: metC.
* L-Serine => Dehydroalanine. L-Serine <=> Dehydroalanine + H2O (R00590, EC 4.3.1.17). Catalysed by L-serine dehydratase: MOC_5125, MOC_5387.
* O-Phospho-L-serine <=> 3-Phosphonooxypyruvate. O-Phospho-L-serine + 2-Oxoglutarate <=> 3-Phosphonooxypyruvate + L-Glutamate (R04173, EC 2.6.1.52). Catalysed by phosphoserine aminotransferase: MOC_4148.
* 3-Phosphonooxypyruvate <=> 3-Phospho-D-glycerate. 3-Phospho-D-glycerate + NAD+ <=> 3-Phosphonooxypyruvate + NADH + H+ (R01513, EC 1.1.1.95). Catalysed by D-3-phosphoglycerate dehydrogenase / 2-oxoglutarate reductase: MOC_5075, MOC_2890, MOC_3914, MOC_1767, MOC_1849.
* O-Phospho-L-serine => L-Cysteine. O-Phospho-L-serine + Hydrogen sulfide <=> L-Cysteine + Orthophosphate (R07274, EC 2.5.1.47). Catalysed by cysteine synthase: cysK, MOC_1322.
* 1-Aminocyclopropane-1-carboxylate => 2-Oxobutanoate. 1-Aminocyclopropane-1-carboxylate + H2O <=> 2-Oxobutanoate + Ammonia (R00997, EC 3.5.99.7). Catalysed by 1-aminocyclopropane-1-carboxylate deaminase: MOC_1898.
* (S)-3-Sulfolactate <=> 3-Sulfopyruvate. (S)-3-Sulfolactate + NAD+ <=> 3-Sulfopyruvate + NADH + H+ (R05693, EC 1.1.1.310). Catalysed by (S)-sulfolactate dehydrogenase: MOC_4868.
* (2R)-3-Sulfolactate <=> 3-Sulfopyruvate. (2R)-3-Sulfolactate + NAD+ <=> 3-Sulfopyruvate + NADH + H+ (R07136, EC 1.1.1.37). Catalysed by malate dehydrogenase: mdh (MOC_1133).

[Modules complete in this genome]
* Cysteine biosynthesis, serine => cysteine (M00021)
* Methionine biosynthesis, aspartate => homoserine => methionine (M00017)
